1,6-anhydro-N-acetylmuramate degradation in Paraburkholderia steynii

Class: Amino-sugar metabolism. Proteins placed by automatic annotation (unreviewed entries).

Member: anhydro-N-acetylmuramic acid kinase (EC 2.7.1.170). Genes: anmK (SAMN04487926_110146, A0A7Z7FHQ6)
  1,6-anhydro-N-acetyl-beta-muramate + ATP + H2O = N-acetyl-D-muramate 6-phosphate + ADP + H(+) [RHEA:24952]
